Adenosylcobalamin biosynthesis in Rhizosphaericola mali

Class: Cofactor biosynthesis. Proteins placed by automatic annotation (unreviewed entries).

Sub-pathway: adenosylcobalamin from cob(II)yrinate a,c-diamide
Step 2 of 7: corrinoid adenosyltransferase (EC 2.5.1.17). Genes: E0W69_017930 (A0A5P2G3Q0)
  2 cob(II)yrinate a,c diamide + reduced [electron-transfer flavoprotein] + 2 ATP = 2 adenosylcob(III)yrinate a,c-diamide + 2 triphosphate + oxidized [electron-transfer flavoprotein] + 3 H(+) [RHEA:11528]
  2 cob(II)alamin + reduced [electron-transfer flavoprotein] + 2 ATP = 2 adenosylcob(III)alamin + 2 triphosphate + oxidized [electron-transfer flavoprotein] + 3 H(+) [RHEA:28671]
